Organism: Zea mays B97
Source: MaizeGDB_E2P2_B97 E2P2 pathway table (computationally predicted pathway/genome database)

Reactions in order:
1. L-methionine + a 2-oxo carboxylate <=> 4-(methylsulfanyl)-2-oxobutanoate + a proteinogenic amino acid (EC 2.6.1.88)
   no enzyme is linked to this step in the database
2. 4-(methylsulfanyl)-2-oxobutanoate + acetyl-CoA + H2O => H+ + 2-(2'-methylthio)ethylmalate + coenzyme A (EC 2.3.3.c)
   enzyme: enzyme, encoded by Zm00018ab311780
3. 2-(2'-methylthio)ethylmalate <=> 2-(2'-methylthio)ethylmaleate + H2O
   no enzyme is linked to this step in the database
4. 2-(2'-methylthio)ethylmaleate + H2O <=> 3-(2'-methylthio)ethylmalate
   no enzyme is linked to this step in the database
5. 3-(2'-methylthio)ethylmalate + NAD+ => 2-[2-(methylthio)ethyl]-3-oxobutanedioate + NADH + H+ (EC 1.1.1)
   no enzyme is linked to this step in the database
6. 2-[2-(methylthio)ethyl]-3-oxobutanedioate + H+ => 5-(methylthio)-2-oxopentanoate + CO2 (spontaneous)
7. 5-(methylthio)-2-oxopentanoate + a proteinogenic amino acid <=> L-homomethionine + a 2-oxo carboxylate (EC 2.6.1)
   no enzyme is linked to this step in the database

Genes (1): Zm00018ab311780

This is the pathway L-homomethionine biosynthesis

Identifier: PWY-1186
Synonyms: L-methionine chain elongation pathway; methionine chain elongation pathway
Pathway class: Other Amino Acid Biosynthesis
Linked pathways: L-homomethionine -> aliphatic glucosinolate biosynthesis, side chain elongation cycle -> glucosinolate biosynthesis from homomethionine
Evidence in the reference record: experimental
References: PMID 11706188, 12049923, 17056707

Summary (from the reference record of this pathway):
Homomethionine is a non-protein amino acid. Homomethionine is synthesized from methionine via chain elongation. Transamination of methionine first forms a 2-oxo acid. The 2-oxo acid is then extended by one methyl group by a condensation reaction, an isomerization reaction, and a oxidative decarboxylation reaction. The newly formed 2-oxo acid can be transaminated to homomethionine or undergo further cycles of condensation, isomerization and oxidative decarboxylation to form di, tri, tetra, penta, and hexahomomethionines. Mono, di, tri, tetra, penta, and hexahomomethionines are precursors for aliphatic glucosinolates biosynthesis in Arabidopsis. The cytosolic recycled methionine (S-adenosyl-L-methionine cycle II), not the plastid-located de novo synthesized methionine, is believed to be the substrate for methionine chain elongation and glucosinolate biosynthesis [PMID 17056707]. First, the first enzyme in the chain elongation pathway, methionine-oxo-acid transaminase (AT-BCAT4), is cytosolic. Second, the gene expressions of AT-BCAT4 and the two cytosolic methionine synthase, involved in the SAM cycle, are strongly co-regulated.
